L-threonine biosynthesis in Marinomonas rhizomae

Class: Amino-acid biosynthesis. Proteins placed by automatic annotation (unreviewed entries).

Sub-pathway: L-threonine from L-aspartate
Step 1 of 5: aspartate kinase (EC 2.7.2.4). Genes: DFP80_11210 (A0A366J109)
  L-aspartate + ATP = 4-phospho-L-aspartate + ADP [RHEA:23776]
Step 2 of 5: aspartate-semialdehyde dehydrogenase (EC 1.2.1.11). Genes: asd (DFP80_10355, A0A366JE81)
  L-aspartate 4-semialdehyde + phosphate + NADP(+) = 4-phospho-L-aspartate + NADPH + H(+) [RHEA:24284]
Step 3 of 5: homoserine dehydrogenase (EC 1.1.1.3). Genes: DFP80_11248 (A0A366IZ78)
  L-homoserine + NAD(+) = L-aspartate 4-semialdehyde + NADH + H(+) [RHEA:15757]
Step 4 of 5: homoserine kinase (EC 2.7.1.39). Genes: thrB (DFP80_105199, A0A366JBY7)
  L-homoserine + ATP = O-phospho-L-homoserine + ADP + H(+) [RHEA:13985]
Step 5 of 5: threonine synthase (EC 4.2.3.1). Genes: DFP80_11247 (A0A366IYW5)
  O-phospho-L-homoserine + H2O = L-threonine + phosphate [RHEA:10840]
